Pyridoxal 5'-phosphate salvage in Helianthus annuus

Class: Cofactor metabolism. Proteins placed by automatic annotation (unreviewed entries).

Sub-pathway: pyridoxal 5'-phosphate from pyridoxamine 5'-phosphate
Step 1 of 1: NAD(P)H-hydrate epimerase (EC 5.1.99.6). Genes: ATPPOX (HannXRQ_Chr02g0047071, A0A251VG45)
  (6R)-NADHX = (6S)-NADHX [RHEA:32215]
  (6R)-NADPHX = (6S)-NADPHX [RHEA:32227]

Not placed at a step:
Other members. Genes: HannXRQ_Chr16g0524761 (A0A251S1X5)
